Organism: Biomaibacter acetigenes. Proteins placed by automatic annotation (unreviewed entries).

Other members. Genes: lspA (D2962_06950, A0A3G2R4K4)

Pathway: lipoprotein biosynthesis (signal peptide cleavage) (protein modification) in Biomaibacter acetigenes.
